Organism: Mus musculus (translated from human by orthology)

Regulation collected from pathway and interaction resources:
1. Vps4a (Vacuolar protein sorting-associated protein 4A) activates [this gene product] [HINT, HPRD, Lit-BM-17, SIGNOR; PMID 14505570, 16730941, 35271311, 30989108]
2. Binding partners, no direction known: Chmp3 [DIP, HINT, HPRD, IntAct, Lit-BM-17; PMID 19525971, 16730941, 23051622, 36604498, 17159328]; Chmp4b [HINT, Lit-BM-17; PMID 23051622, 26496610]; Mitd1 [HINT, HPRD, HuRI, IntAct, Lit-BM-17; PMID 16730941, 32296183]; Stambp [HINT, IntAct, Lit-BM-17; PMID 16730941, 16760479, 33961781, 17159328]; Vps4b [HINT, HPRD; PMID 14505570, 15173323]

Target: Chmp2a
Identifier: Q9DB34
Protein name: Charged multivesicular body protein 2a